# Nitrotoluene degradation - Mycobacterium kansasii ATCC 12478
KEGG pathway mkn00633
Organism: Mycobacterium kansasii ATCC 12478 (Prokaryotes > Bacteria > Actinomycetota > Mycobacterium)
Derived from the reference map by orthology, which does not show that the pathway is active here.
Only part of this genome's gene assignments is listed here.
Class: Metabolism > Xenobiotics biodegradation and metabolism

[Reactions]
- 2,4-Diamino-6-nitrotoluene <=> 2,4-Diamino-6-hydroxylaminotoluene (R08034, EC 1.12.99.6). Catalysed by hydrogenase large subunit: MKAN_24665; hydrogenase small subunit: MKAN_24670.
- 2,4-Diamino-6-nitrotoluene => 4-Acetamido-2-amino-6-nitrotoluene. 2,4-Diamino-6-nitrotoluene + Acetyl-CoA <=> 4-Acetamido-2-amino-6-nitrotoluene + CoA (R08036, EC 2.3.1.5). Catalysed by arylamine N-acetyltransferase: MKAN_12065.
